# Novobiocin biosynthesis - Frateuria soli
KEGG pathway fsg00401
Organism: Frateuria soli (Prokaryotes > Bacteria > other Gammaproteobacteria > Frateuria)
Projected from a reference pathway through KEGG orthologs, so not all of it need apply to this organism.
Class: Metabolism > Biosynthesis of other secondary metabolites

Reactions
- L-Tyrosine <=> 3-(4-Hydroxyphenyl)pyruvate. L-Tyrosine + 2-Oxoglutarate <=> 3-(4-Hydroxyphenyl)pyruvate + L-Glutamate (R00734, EC 2.6.1.1, 2.6.1.57, 2.6.1.9). Catalysed by aspartate aminotransferase: LQ771_09515; histidinol-phosphate aminotransferase: hisC (LQ771_06050); aromatic-amino-acid transaminase: LQ771_15885.
